A KEGG organism pathway
Organism: Neomonachus schauinslandi (Hawaiian monk seal) (Eukaryotes > Animals > Mammals > Carnivora)
The steps and any description are KEGG's general ones. This genome's genes are matched to them by orthology.

[Interactions and regulation (reference wiring, genes placed by orthology)]
  Key: -> activation, -| inhibition, => induced expression, =| repressed expression, --- binding, -+- dissociation, ..> indirect effect, -/- lost interaction, ... state change.
  IFNG -> PSME1 group (PSME1, PSME2, PSME3, 110584392 [PSME2], 110588117 [PSME3])
  TNF -> PSME1 group
  TAPBP --- 110575688 [MHC1] group (110575688 [MHC1], 110580263 [MHC1], 110581264 [MHC1], 110586919 [MHC1]); TAP1/TAP2
  110575688 [MHC1] group ... 110575688 [MHC1] group
  110575688 [MHC1] group -> 123325714 [TRAV]; KLRD1/110580782 [KLRC1]/110580783 [KLRC1]
  CD8A/CD8B --- 110575688 [MHC1] group
  LGMN -> CD74
  CD74 ... CD74
  CTSB/CTSS/110569944 [CTSL] -> CD74
  110575557 [MHC2] group (110575557 [MHC2], 110575559 [MHC2], 110575560 [MHC2], 110575567 [MHC2], 110575569 [MHC2], 110575634 [MHC2], 110575636 [MHC2], 110575638 [MHC2], 110586717 [MHC2], 110586769 [MHC2], 123325484 [MHC2]) -> CD74
  CD4 --- 110575557 [MHC2] group
  110575557 [MHC2] group -> 123325714 [TRAV]
  CIITA -> RFX5/RFXANK/RFXAP; CREB1; NFYA/NFYB/NFYC
  110575557 [MHC2] group ... 110575557 [MHC2] group

[Genes]
  CTSB (110588455): cathepsin B [K01363; EC 3.4.22.1]
  110569944: procathepsin L-like [K01365; EC 3.4.22.15]
  CTSS (110578526): cathepsin S [K01368; EC 3.4.22.27]
  LGMN (110571520): legumain [K01369; EC 3.4.22.34]
  TNF (110586713): tumor necrosis factor [K03156]
  110574245: LOW QUALITY PROTEIN: heat shock cognate 71 kDa protein-like [K03283]
  HSPA8 (110586368): heat shock cognate 71 kDa protein isoform X1 [K03283]
  110586650: LOW QUALITY PROTEIN: heat shock cognate 71 kDa protein-like [K03283]
  110586849: heat shock 70 kDa protein 1 [K03283]
  110586850: heat shock 70 kDa protein 1 [K03283]
  110586857: heat shock 70 kDa protein 1-like [K03283]
  HSPA6 (110588176): LOW QUALITY PROTEIN: heat shock 70 kDa protein 6 [K03283]
  HSP90AA1 (110571680): heat shock protein HSP 90-alpha isoform X2 [K04079]
  110578653: LOW QUALITY PROTEIN: heat shock protein HSP 90-beta-like [K04079]
  HSP90AB1 (110581943): heat shock protein HSP 90-beta isoform X1 [K04079]
  IFNG (110570569): interferon gamma [K04687]
  TAP1 (110575563): antigen peptide transporter 1 isoform X1 [K05653; EC 7.4.2.14]
  TAP2 (110575561): antigen peptide transporter 2 [K05654; EC 7.4.2.14]
  CREB1 (110592296): cyclic AMP-responsive element-binding protein 1 isoform X2 [K05870]
  CD4 (110580959): T-cell surface glycoprotein CD4 [K06454]
  CD8A (110587368): LOW QUALITY PROTEIN: T-cell surface glycoprotein CD8 alpha chain [K06458]
  CD8B (110587329): T-cell surface glycoprotein CD8 beta chain [K06459]
  CD74 (110590137): HLA class II histocompatibility antigen gamma chain isoform X1 [K06505]
  KLRD1 (110580779): natural killer cells antigen CD94 [K06516]
  110580782: LOW QUALITY PROTEIN: NKG2-A/NKG2-B type II integral membrane protein-like [K06541]
  110580783: NKG2-A/NKG2-B type II integral membrane protein-like [K06541]
  PSME1 (110585128): proteasome activator subunit 1 (PA28 alpha) [K06696]
  110584392: proteasome activator subunit 2 (PA28 beta) [K06697]
  PSME2 (110585593): proteasome activator subunit 2 (PA28 beta) [K06697]
  PSME3 (110573307): proteasome activator complex subunit 3 isoform X3 [K06698]
  110588117: proteasome activator complex subunit 3-like [K06698]
  110575688: class I histocompatibility antigen, Gogo-C*0202 alpha chain-like [K06751]
  110580263: H-2 class I histocompatibility antigen, Q10 alpha chain-like isoform X1 [K06751]
  110581264: LOW QUALITY PROTEIN: patr class I histocompatibility antigen, A-126 alpha chain-like [K06751]
  110586919: LOW QUALITY PROTEIN: HLA class I histocompatibility antigen, A alpha chain [K06751]
  110575557: HLA class II histocompatibility antigen, DQ alpha 2 chain [K06752]
  110575559: HLA class II histocompatibility antigen, DQ beta 1 chain isoform X1 [K06752]
  110575560: HLA class II histocompatibility antigen, DO beta chain [K06752]
  110575567: HLA class II histocompatibility antigen, DM beta chain [K06752]
  110575569: HLA class II histocompatibility antigen, DM alpha chain [K06752]
  110575634: HLA class II histocompatibility antigen, DO alpha chain [K06752]
  110575636: HLA class II histocompatibility antigen, DP alpha 1 chain [K06752]
  110575638: LOW QUALITY PROTEIN: HLA class II histocompatibility antigen, DP beta 1 chain [K06752]
  110586717: DLA class II histocompatibility antigen, DR-1 beta chain [K06752]
  110586769: HLA class II histocompatibility antigen, DR alpha chain [K06752]
  123325484: LOW QUALITY PROTEIN: DLA class II histocompatibility antigen, DR-1 beta chain-like [K06752]
  CANX (110580273): calnexin [K08054]
  B2M (110585197): beta-2-microglobulin [K08055]
  PDIA3 (110585149): protein disulfide-isomerase A3 [K08056; EC 5.3.4.1]
  CALR (110593665): calreticulin [K08057]
  TAPBP (110575580): tapasin isoform X1 [K08058]
  IFI30 (110574423): interferon, gamma-inducible protein 30 [K08059]
  CIITA (110587829): MHC class II transactivator [K08060; EC 2.7.11.1]
  RFX5 (110578512): regulatory factor X 5 [K08061]
  RFXANK (110574395): regulatory factor X-associated ankyrin-containing protein [K08062]
  RFXAP (110570217): regulatory factor X-associated protein [K08063]
  NFYA (110582083): nuclear transcription factor Y, alpha [K08064]
  NFYB (110578064): nuclear transcription Y subunit beta [K08065]
  NFYC (110575248): nuclear transcription factor Y, gamma [K08066]
  HSPA4 (110591150): heat shock 70kDa protein 4 [K09489]
  HSPA5 (110581833): endoplasmic reticulum chaperone BiP isoform X1 [K09490; EC 5.6.1.10]
  123325714: T cell receptor alpha chain V region [K10784]
  HSPA2 (110590502): heat shock-related 70 kDa protein 2 [K26598]
  TAPBPL (110580953): tapasin-related protein [K28445]

This pathway is Antigen processing and presentation - Neomonachus schauinslandi (Hawaiian monk seal).
KEGG pathway nsu04612
Class: Organismal Systems > Immune system
